A KEGG organism pathway
Organism: Paraburkholderia acidisoli (Prokaryotes > Bacteria > Betaproteobacteria > Paraburkholderia)
Projected from a reference pathway through KEGG orthologs, so not all of it need apply to this organism.

Interactions and regulation (reference wiring, genes placed by orthology)
  ptsP activates FAZ98_01165 [ptsH] by phosphorylation.
  FAZ98_01165 [ptsH] activates FAZ98_01320 [nagE], FAZ98_01160 [manXa], the complex of FAZ98_25420 [srlE] + FAZ98_25425 [srlB] + FAZ98_25415 [srlA] and the complex of FAZ98_23300 [gatB] + FAZ98_23310 [gatC] + FAZ98_23305 [gatA] by phosphorylation.
  FAZ98_01160 [manXa] is linked to D-Mannose 6-phosphate (relation type not given).
  FAZ98_01320 [nagE] is linked to N-Acetyl-D-glucosamine 6-phosphate (relation type not given).
  The complex of FAZ98_23300 [gatB] + FAZ98_23310 [gatC] + FAZ98_23305 [gatA] is linked to Galactitol 1-phosphate (relation type not given).
  The complex of FAZ98_25420 [srlE] + FAZ98_25425 [srlB] + FAZ98_25415 [srlA] is linked to Sorbitol 6-phosphate (relation type not given).
  ptsP activates ptsP/FAZ98_01165 [ptsH] by phosphorylation.
  D-Mannose is linked to FAZ98_01160 [manXa] (relation type not given).
  N-Acetyl-D-glucosamine is linked to FAZ98_01320 [nagE] (relation type not given).
  Nitrogen is linked to ptsN (relation type not given).
  D-Sorbitol is linked to the complex of FAZ98_25420 [srlE] + FAZ98_25425 [srlB] + FAZ98_25415 [srlA] (relation type not given).
  Galactitol is linked to the complex of FAZ98_23300 [gatB] + FAZ98_23310 [gatC] + FAZ98_23305 [gatA] (relation type not given).

Genes
  ptsP (FAZ98_01170): phosphoenolpyruvate--protein phosphotransferase [K08483; EC 2.7.3.9]
  ptsP (FAZ98_25430): phosphoenolpyruvate--protein phosphotransferase [K08483; EC 2.7.3.9]
  FAZ98_01165: HPr family phosphocarrier protein [K02784]
  FAZ98_01320: PTS N-acetyl-D-glucosamine transporter [K02804; EC 2.7.1.193]
  FAZ98_01160: PTS sugar transporter subunit IIB [K02793; EC 2.7.1.191]
  FAZ98_25425: PTS cellobiose transporter subunit IIB [K02781; EC 2.7.1.198]
  FAZ98_25420: PTS sorbitol transporter subunit IIB [K02782; EC 2.7.1.198]
  FAZ98_25415: PTS sorbitol transporter subunit IIC [K02783]
  FAZ98_23305: PTS sugar transporter subunit IIA [K02773; EC 2.7.1.200]
  FAZ98_23300: PTS galactitol transporter subunit IIB [K02774; EC 2.7.1.200]
  FAZ98_23310: PTS sugar transporter subunit IIC [K02775]
  ptsP (FAZ98_01315): phosphoenolpyruvate--protein phosphotransferase [K23993; EC 2.7.3.9, 2.7.1.202]
  ptsN (FAZ98_01460): PTS IIA-like nitrogen regulatory protein PtsN [K02806; EC 2.7.1.-]

The pathway described above: Phosphotransferase system (PTS) - Paraburkholderia acidisoli
KEGG pathway pacs02060
Class: Environmental Information Processing > Membrane transport
